Pathway: Vancomycin resistance - Clostridium cadaveris
KEGG pathway ccaa01502
Organism: Clostridium cadaveris (Prokaryotes > Bacteria > Clostridia > Clostridium)
The steps and any description are KEGG's general ones. This genome's genes are matched to them by orthology.
Class: Human Diseases > Drug resistance: antimicrobial

[Interactions and regulation (reference wiring, genes placed by orthology)]
* Vancomycin is linked to KQH81_09145 [vanSB] (relation type not given).

[Genes]
* KQH81_09145: HAMP domain-containing histidine kinase [K18345; EC 2.7.13.3]
* KQH81_14930: D-alanine--D-alanine ligase [K01921; EC 6.3.2.4]
* alr (KQH81_02940): alanine racemase [K01775; EC 5.1.1.1]
* KQH81_08855: UDP-N-acetylmuramoyl-tripeptide--D-alanyl-D-alanine ligase [K01929; EC 6.3.2.10]
* mraY (KQH81_08850): phospho-N-acetylmuramoyl-pentapeptide-transferase [K01000; EC 2.7.8.13]
* KQH81_06535: undecaprenyldiphospho-muramoylpentapeptide beta-N-acetylglucosaminyltransferase [K02563; EC 2.4.1.227]
* KQH81_16980: M15 family metallopeptidase [K07260; EC 3.4.17.14]
